Organism: Zea mays Ki11
Source: MaizeGDB_E2P2_Ki11 E2P2 pathway table (computationally predicted pathway/genome database)

Reactions in order:
1. geranylgeranyl diphosphate + 5 3-methylbut-3-en-1-yl diphosphate => all-trans-nonaprenyl diphosphate + 5 diphosphate (EC 2.5.1.85)
   enzyme: all-trans-nonaprenyl-diphosphate synthase [geranylgeranyl-diphosphate specific], encoded by Zm00030ab298050

Genes (1): Zm00030ab298050

The pathway described above is: nonaprenyl diphosphate biosynthesis II

Identifier: PWY-6520
Synonyms: solanesyl diphosphate biosynthesis; solanesyl pyrophosphate biosynthesis
Pathway class: Polyprenyl Biosynthesis
Linked pathways: (2E,6E)-farnesyl diphosphate -> trans, trans-farnesyl diphosphate biosynthesis
Evidence in the reference record: computational

Summary (from the reference record of this pathway):
Isoprenoids are among the most diverse and widely distributed natural compounds. They include both essential products (sterols, quinones, prenylated proteins, chlorophylls) and secondary metabolites (plant terpenoids and hormones) [PMID 15024605]. In this pathway all-trans-geranyl-geranyl diphosphate and multiple units of isopentenyl diphosphate (IPP) undergo a series of polymerizations to form a polyisoprenoid chain of nine units, known as all-trans-nonaprenyl diphosphate or solanesyl diphosphate. In most organisms, the enzyme that adds the isoprenyl units to form all-trans-nonaprenyl diphosphate prefers geranyl diphosphate, as described in nonaprenyl diphosphate biosynthesis I. However, the enzymes found in Arabidopsis thaliana were shown to prefer all-trans-geranyl-geranyl diphosphate [PMID 12437513]. Additional isoprenoid units are added to a maximal length that is determined by the specific synthase. Most organisms generate polyprenyl chains of predominantly one length. Once completed, the polyprenyl chain is incorporated into other molecules, such as quinones. However, the enzyme that attaches the polyprenyl chain to the quinone precursor molecule does not have a preference towards a particular length. Thus, the length of the polyprenyl chain in the mature quinone molecule is determined by the predominant polyprenyl diphosphate synthase enzyme of the organism. Quinones with nine isoprenyl units in the side chains are very common. They are the predominant form of plastoquinones, found in green plants and cyanobacteria, and are the major quinones in some large Gram-negative and Gram-positive genera, including the Pseudomonads and the Streptococci. Nine-isoprenyl quinones are also found in many animals, including the rat. Arabidopsis thaliana col possesses two alleles of solanesyl diphosphate synthases - SPS2 supplies the precursor of the plastoquinone side-chain, while SPS1 contributes to the biosynthesis of the ubiquinone side-chain [PMID 15784989]. A third view of the pathway (PWY-5805-ARA) shows FPP as the starting compound and explicitly depicts the intermediate compounds.
